aliphatic glucosinolate biosynthesis, side chain elongation cycle in Fistulifera solaris
Subsystem of phaeogem Fistulifera solaris, a genome-scale metabolic model of Fistulifera solaris. It holds 5 reactions.

reaction | equation | compartment | EC | gene rule | PMID
RXN-18201 | 3-carboxy-10-(methylsulfanyl)-2-oxodecanoate + H+ => 10-(methylsulfanyl)-2-oxodecanoate + CO2 | cytosol | - | - | -
RXN-18203 | 3-carboxy-9-(methylsulfanyl)-2-oxononanoate + H+ => CO2 + 9-(methylsulfanyl)-2-oxononanoate | cytosol | - | - | -
RXN-18205 | 3-carboxy-8-(methylsulfanyl)-2-oxooctanoate + H+ => 8-(methylsulfanyl)-2-oxooctanoate + CO2 | cytosol | - | - | -
RXN-18207 | 3-carboxy-7-(methylsulfanyl)-2-oxoheptanoate + H+ => 7-(methylsulfanyl)-2-oxoheptanoate + CO2 | cytosol | - | - | -
RXN-18209 | 3-carboxy-6-(methylsulfanyl)-2-oxohexanoate + H+ => 6-(methylsulfanyl)-2-oxohexanoate + CO2 | cytosol | - | - | -